Entner-Doudoroff pathway in Turicibacter H121

Genome GCF_001543345.1 (Erysipelotrichia); 1 of 1 orthologous groups present.

- Eda, 2-keto-3-deoxy-6-phosphogluconate aldolase (COG0800; EC 4.1.2.14): AT726_RS00010 (WP_068758758.1, 213 aa)
